Clusters of the STRING functional association network
Organism: Streptomyces venezuelae ATCC 10712

Mixed, incl. Dipeptidase activity, and GtrA-like protein: SVEN_0651, SVEN_2794, SVEN_2795, SVEN_2798, SVEN_3689, SVEN_3690, SVEN_3691
Mixed, incl. Erythromycin esterase, and Lysine catabolic process: SVEN_1294, SVEN_1295, SVEN_1297, SVEN_1298, SVEN_1299, SVEN_1300
Signal peptidase, peptidase S26 , and NUDIX hydrolase: SVEN_5291, SVEN_5292, SVEN_5293, SVEN_5294, SVEN_5295, SVEN_5296
Mixed, incl. Citrulline metabolic process, and Export across plasma membrane: SVEN_1959, SVEN_1960, SVEN_1961, SVEN_1962, SVEN_1963, SVEN_1964, SVEN_1966
Mixed, incl. Crp-type HTH domain, and Aminoacyl-tRNA editing domain: SVEN_2993, SVEN_2994, SVEN_2995, SVEN_2999, SVEN_6114, SVEN_6115
Mixed, incl. Asparagine metabolic process, and YidE/YbjL duplication: SVEN_0191, SVEN_0192, SVEN_0193, SVEN_0194, SVEN_0195, SVEN_0196, SVEN_0197, SVEN_0198, SVEN_0199, SVEN_0200, SVEN_0201, SVEN_0222, SVEN_0223, SVEN_0654, SVEN_1646, SVEN_2586, SVEN_2587, SVEN_2588, SVEN_3118, SVEN_4106, SVEN_5449, SVEN_5450, SVEN_6253, SVEN_6293, SVEN_7195
Asparagine metabolic process, and YidE/YbjL duplication: SVEN_0197, SVEN_0222, SVEN_0223, SVEN_0654, SVEN_1646, SVEN_2586, SVEN_2587, SVEN_2588, SVEN_3118, SVEN_4106, SVEN_5449, SVEN_5450, SVEN_6253, SVEN_7195
Asparagine metabolic process, and Asp/Glu racemase: SVEN_0197, SVEN_0222, SVEN_0223, SVEN_0654, SVEN_1646, SVEN_4106, SVEN_6253, SVEN_7195
Mixed, incl. DNA topoisomerase type II (double strand cut, ATP-hydrolyzing) activity, and Dienelactone hydrolase: SVEN_0191, SVEN_0192, SVEN_0193, SVEN_0194, SVEN_0195, SVEN_0196, SVEN_0198, SVEN_0199, SVEN_0200, SVEN_0201, SVEN_6293
DNA topoisomerase type II (double strand cut, ATP-hydrolyzing) activity, and RmlC-like cupin domain superfamily: SVEN_0192, SVEN_0193, SVEN_0194, SVEN_0195, SVEN_0196
Mixed, incl. Cell adhesion, and ArgE/DapE/ACY1/CPG2/YscS, conserved site: SVEN_1269, SVEN_1270, SVEN_1271, SVEN_1272, SVEN_4214, SVEN_4215, SVEN_4216, SVEN_4631, SVEN_4632, SVEN_6311, SVEN_6312, SVEN_6313, SVEN_6314, SVEN_6315, SVEN_6316, SVEN_6317, SVEN_6318, SVEN_6319, SVEN_6320, SVEN_6321, SVEN_6322, SVEN_6323, SVEN_6324, SVEN_6329, SVEN_6330, SVEN_6331, SVEN_6336, SVEN_6387, SVEN_6389, SVEN_6390
Mostly uncharacterized, incl. Prolyl oligopeptidase family, and Collagen binding: SVEN_4214, SVEN_4215, SVEN_4216, SVEN_6311, SVEN_6312, SVEN_6313, SVEN_6314, SVEN_6315, SVEN_6316, SVEN_6317, SVEN_6318, SVEN_6319, SVEN_6320, SVEN_6321, SVEN_6322, SVEN_6323, SVEN_6324, SVEN_6329, SVEN_6330, SVEN_6331, SVEN_6336
Mixed, incl. Prolyl oligopeptidase family, and ArgE/DapE/ACY1/CPG2/YscS, conserved site: SVEN_4214, SVEN_4215, SVEN_4216, SVEN_6318, SVEN_6319, SVEN_6320, SVEN_6321, SVEN_6322, SVEN_6323, SVEN_6324, SVEN_6329, SVEN_6330, SVEN_6331
Prolyl oligopeptidase family, and ArgE/DapE/ACY1/CPG2/YscS, conserved site: SVEN_6320, SVEN_6321, SVEN_6322, SVEN_6323, SVEN_6324
Mixed, incl. VanZ-like, and Acetyltransferase (GNAT) domain: SVEN_4214, SVEN_4215, SVEN_4216, SVEN_6329, SVEN_6330, SVEN_6331
Mixed, incl. FR47-like protein, and Polyketide cyclase / dehydrase and lipid transport: SVEN_6311, SVEN_6312, SVEN_6313, SVEN_6314, SVEN_6336
Mixed, incl. Chaplin domain, and ArgE/DapE/ACY1/CPG2/YscS, conserved site: SVEN_1269, SVEN_1270, SVEN_1271, SVEN_1272, SVEN_6387, SVEN_6389, SVEN_6390
Mixed, incl. Amino acid permease, and Cytosine transport: SVEN_0245, SVEN_0246, SVEN_0247, SVEN_0300, SVEN_0301, SVEN_0302, SVEN_0617, SVEN_0653, SVEN_0706, SVEN_0707, SVEN_1013, SVEN_1209, SVEN_1210, SVEN_1211, SVEN_1414, SVEN_1415, SVEN_1897, SVEN_1898, SVEN_1899, SVEN_1901, SVEN_2411, SVEN_2413, SVEN_2414, SVEN_2555, SVEN_2556, SVEN_2557, SVEN_2829, SVEN_2830, SVEN_3088, SVEN_5207, SVEN_5209, SVEN_5210, SVEN_5275, SVEN_5338, SVEN_5340, SVEN_5341, SVEN_5527, SVEN_5755, SVEN_5756, SVEN_5798, SVEN_5822, SVEN_5823, SVEN_6539, SVEN_6540, SVEN_6541, SVEN_6542, SVEN_6543, SVEN_6544, SVEN_6545, SVEN_6781, SVEN_6801, SVEN_6885, SVEN_6886, SVEN_6887, SVEN_7081, SVEN_7116, SVEN_7117, SVEN_7151, SVEN_7152
Mixed, incl. Amino acid permease, and Cytosine transport: SVEN_0245, SVEN_0246, SVEN_0247, SVEN_0617, SVEN_1013, SVEN_1209, SVEN_1210, SVEN_1211, SVEN_1414, SVEN_1415, SVEN_1897, SVEN_1898, SVEN_1899, SVEN_1901, SVEN_2411, SVEN_2413, SVEN_2414, SVEN_2555, SVEN_2556, SVEN_2557, SVEN_2829, SVEN_2830, SVEN_3088, SVEN_5207, SVEN_5209, SVEN_5210, SVEN_5275, SVEN_5338, SVEN_5340, SVEN_5341, SVEN_5527, SVEN_5755, SVEN_5756, SVEN_5798, SVEN_5822, SVEN_5823, SVEN_6781, SVEN_6801, SVEN_6885, SVEN_6886, SVEN_6887, SVEN_7151, SVEN_7152
Mixed, incl. Amino acid permease, and Purine catabolism PurC-like domain: SVEN_0245, SVEN_0246, SVEN_0247, SVEN_1414, SVEN_1415, SVEN_1897, SVEN_1898, SVEN_1899, SVEN_1901, SVEN_2411, SVEN_2413, SVEN_2414, SVEN_2555, SVEN_2556, SVEN_2557, SVEN_3088, SVEN_5338, SVEN_5340, SVEN_5341, SVEN_5527, SVEN_5755, SVEN_5756, SVEN_5798, SVEN_5822, SVEN_5823, SVEN_6781, SVEN_6801
Mixed, incl. Amino acid permease, and Purine catabolism PurC-like domain: SVEN_0245, SVEN_0246, SVEN_0247, SVEN_1414, SVEN_1415, SVEN_1897, SVEN_1898, SVEN_1899, SVEN_1901, SVEN_2555, SVEN_2556, SVEN_2557, SVEN_3088, SVEN_5338, SVEN_5340, SVEN_5341, SVEN_5527, SVEN_5755, SVEN_5756, SVEN_6781, SVEN_6801
Mixed, incl. Purine catabolism PurC-like domain, and Amino acid permease: SVEN_1414, SVEN_1415, SVEN_1897, SVEN_1898, SVEN_1899, SVEN_1901, SVEN_2555, SVEN_2556, SVEN_2557, SVEN_3088, SVEN_5338, SVEN_5340, SVEN_5341, SVEN_5755, SVEN_5756, SVEN_6781
Mixed, incl. Purine catabolism PurC-like domain, and Amino acid permease: SVEN_1414, SVEN_1415, SVEN_1897, SVEN_1898, SVEN_1899, SVEN_1901, SVEN_2555, SVEN_2556, SVEN_2557, SVEN_3088, SVEN_6781
Purine catabolism PurC-like domain, and Amino acid/polyamine transporter I: SVEN_2555, SVEN_2556, SVEN_2557, SVEN_3088, SVEN_6781
Mixed, incl. Enzyme inhibitor activity, and Universal stress protein A family: SVEN_0245, SVEN_0246, SVEN_0247, SVEN_5527, SVEN_6801
Amino acid permease, conserved site, and Amino acid/polyamine transporter I: SVEN_2413, SVEN_2414, SVEN_5798, SVEN_5822, SVEN_5823
Mixed, incl. Cytosine transport, and YtcJ like: SVEN_1013, SVEN_1209, SVEN_1210, SVEN_1211, SVEN_5207, SVEN_5209, SVEN_5210, SVEN_5275, SVEN_6885, SVEN_6886, SVEN_6887, SVEN_7151, SVEN_7152
Mixed, incl. Cytosine transport, and YtcJ like: SVEN_1013, SVEN_1209, SVEN_1210, SVEN_1211, SVEN_6885, SVEN_6886, SVEN_6887
Mostly uncharacterized, incl. NADP biosynthetic process, and Protein of unknown function DUF1684: SVEN_0300, SVEN_0301, SVEN_0302, SVEN_0653, SVEN_0706, SVEN_0707, SVEN_6539, SVEN_6540, SVEN_6541, SVEN_6542, SVEN_6543, SVEN_6544, SVEN_6545, SVEN_7081, SVEN_7116, SVEN_7117
Mixed, incl. Protein of unknown function DUF1684, and F420H(2)-dependent quinone reductase: SVEN_0706, SVEN_0707, SVEN_7081, SVEN_7116, SVEN_7117
Ribonucleoside monophosphate metabolic process, and Pyrimidine metabolism: SVEN_0853, SVEN_1049, SVEN_1057, gmk, pyrF, pyrD, carB, carA, SVEN_1085, pyrC, pyrB, pyrR, apt, SVEN_1642, SVEN_1816, SVEN_2326, SVEN_2603, SVEN_2753, purE, purK, SVEN_2903, SVEN_2904, SVEN_3135, whiB-4, purA, pyrE, SVEN_3572, SVEN_3696, upp, purD, purC, purS, purQ, purL, purF, purM, SVEN_3909, SVEN_4081, SVEN_4327, SVEN_4336, adk, guaB, SVEN_4456, guaA, purN, purH, SVEN_4557, SVEN_4558, add, SVEN_4576, SVEN_4586, SVEN_5950, SVEN_5951, SVEN_5955, SVEN_6064, SVEN_6096, add-2, SVEN_7082
Mixed, incl. NADP biosynthetic process, and uroporphyrin-III C-methyltransferase activity: SVEN_6540, SVEN_6541, SVEN_6542, SVEN_6543, SVEN_6544, SVEN_6545
Ribonucleoside monophosphate metabolic process, and Permease family: SVEN_0853, SVEN_1049, SVEN_1057, gmk, pyrF, pyrD, carB, carA, SVEN_1085, pyrC, pyrB, pyrR, apt, SVEN_2603, SVEN_2753, purE, purK, SVEN_2903, SVEN_2904, whiB-4, purA, pyrE, SVEN_3572, SVEN_3696, purD, purC, purS, purQ, purL, purF, purM, guaB, SVEN_4456, guaA, purN, purH, SVEN_5950, SVEN_5951, SVEN_5955, SVEN_6096
Mixed, incl. Low temperature requirement A, and CbiX: SVEN_1046, SVEN_1047, SVEN_1048, SVEN_1050, SVEN_3046, SVEN_3047, SVEN_3048, SVEN_3049
Ribonucleoside monophosphate biosynthetic process, and Globin: SVEN_0853, SVEN_1057, pyrF, pyrD, carB, carA, SVEN_1085, pyrC, pyrB, pyrR, SVEN_2603, purE, purK, SVEN_2903, SVEN_2904, purA, pyrE, SVEN_3696, purD, purC, purS, purQ, purL, purF, purM, guaB, SVEN_4456, guaA, purN, purH, SVEN_6096
Purine biosynthesis: SVEN_0853, SVEN_1057, purE, purK, SVEN_2904, purA, purD, purC, purS, purQ, purL, purF, purM, guaB, SVEN_4456, guaA, purN, purH
Mixed, incl. Carbon-nitrogen hydrolase, and Xenobiotic transport: SVEN_0162, SVEN_0335, SVEN_0336, SVEN_0337, SVEN_0946, SVEN_1008, SVEN_1009, SVEN_1010, SVEN_1011, SVEN_1051, SVEN_1052, SVEN_1053, SVEN_1054, SVEN_1055, SVEN_1056, SVEN_1499, SVEN_2214, SVEN_2215, SVEN_3580, SVEN_3581, SVEN_3686, SVEN_3687, SVEN_4167, SVEN_6875
Mixed, incl. Carbon-nitrogen hydrolase, and Xenobiotic transport: SVEN_0162, SVEN_0946, SVEN_1051, SVEN_1052, SVEN_1053, SVEN_1054, SVEN_1055, SVEN_1056, SVEN_1499, SVEN_2214, SVEN_2215, SVEN_3580, SVEN_3581, SVEN_3686, SVEN_3687, SVEN_4167, SVEN_6875
Amidase activity, and BetI-type transcriptional repressor, C-terminal: SVEN_0162, SVEN_1051, SVEN_1052, SVEN_1053, SVEN_2214, SVEN_2215
De novo IMP biosynthetic process: purE, purK, purD, purS, purQ, purL, purF, purM, purN, purH
